Glycosylphosphatidylinositol-anchor biosynthesis in Monilinia fructicola

Class: Glycolipid biosynthesis. Proteins placed by automatic annotation (unreviewed entries).

Other members. Genes: EYC84_011295 (A0A5M9J5P3), EYC84_011694 (A0A5M9J681), EYC84_010984 (A0A5M9J6T4), EYC84_011933 (A0A5M9J8F9), EYC84_007501 (A0A5M9JIK1), EYC84_007872 (A0A5M9JKI0), EYC84_002299 (A0A5M9JKZ5), EYC84_002335 (A0A5M9JMN7), EYC84_002772 (A0A5M9JQ24), EYC84_003505 (A0A5M9JWC4), EYC84_002882 (A0A5M9JWK4), EYC84_004051 (A0A5M9K1Z6), EYC84_006253 (A0A5M9K3E5), EYC84_004511 (A0A5M9K4H0), EYC84_006536 (A0A5M9K672)
